Organism: Paracidovorax wautersii. Proteins placed by automatic annotation (unreviewed entries).

Sub-pathway: 7,8-dihydroneopterin triphosphate from GTP
Step 1 of 1: GTP cyclohydrolase I (EC 3.5.4.16). Genes: folE2 (SAMN04489711_10356, A0A1I2BLL5), SAMN04489711_114133 (A0A1I2GDF1)
  GTP + H2O = 7,8-dihydroneopterin 3'-triphosphate + formate + H(+) [RHEA:17473]

Pathway: 7,8-dihydroneopterin triphosphate biosynthesis (cofactor biosynthesis) in Paracidovorax wautersii.
